Chromatin organisation > nucleosome remodeling > other chromatin remodeling activities > SSO1653-like group > chromatin remodeling factor (ERCC6)
Helianthus annuus, MapMan bin assignment (PLAZA 5.0)

Identifier: 12.4.8.2.3
Parent bin: Chromatin organisation > nucleosome remodeling > other chromatin remodeling activities > SSO1653-like group

Genes assigned to this bin (3):
- HanXRQChr10g0280821
- HanXRQChr10g0284061
- HanXRQChr13g0423701
